7-cyano-7-deazaguanine biosynthesis in Novosphingobium fuchskuhlense

Class: Purine metabolism. Proteins placed by automatic annotation (unreviewed entries).

Member: 7-carboxy-7-deazaguanine synthase (EC 4.3.99.3). Genes: queE (AQZ52_14415, A0A117USK6)
  6-carboxy-5,6,7,8-tetrahydropterin + H(+) = 7-carboxy-7-carbaguanine + NH4(+) [RHEA:27974]
Member: 7-cyano-7-deazaguanine synthase (EC 6.3.4.20). Genes: queC (AQZ52_01390, A0A117UZD1)
  7-carboxy-7-carbaguanine + NH4(+) + 2 ATP = 7-cyano-7-carbaguanine + 2 AMP + 2 diphosphate + 2 H(+) [RHEA:27982]
